# Pentose and glucuronate interconversions - Pectobacterium sinaloense
KEGG pathway psia00040
Organism: Pectobacterium sinaloense (Prokaryotes > Bacteria > Enterobacteria > Pectobacterium)
Genes are placed on KEGG's reference pathway by orthology. The organism may not use every step.
Only part of this genome's gene assignments is listed here.
Class: Metabolism > Carbohydrate metabolism

[Reactions]
D-Xylulose <=> D-Xylulose 5-phosphate. ATP + D-Xylulose <=> ADP + D-Xylulose 5-phosphate (R01639, EC 2.7.1.17). Catalysed by xylulokinase: xylB (ACSJGL_17670).
Pectin => Pectate. Pectin + n H2O <=> n Methanol + Pectate (R02362, EC 3.1.1.11). Catalysed by pectinesterase: pemA (ACSJGL_03395), pemB (ACSJGL_17620).
L-Xylulose <=> L-Xylulose 1-phosphate. ATP + L-Xylulose <=> ADP + L-Xylulose 1-phosphate (R01902, EC 2.7.1.5). Catalysed by rhamnulokinase: rhaB (ACSJGL_15785).
L-Xylulose 1-phosphate <=> Glycerone phosphate + Glycolaldehyde (R01785, EC 4.1.2.19). Catalysed by rhamnulose-1-phosphate aldolase: rhaD (ACSJGL_15795).
4-(4-Deoxy-alpha-D-gluc-4-enuronosyl)-D-galacturonate => 5-Dehydro-4-deoxy-D-glucuronate. 4-(4-Deoxy-alpha-D-gluc-4-enuronosyl)-D-galacturonate <=> 2 5-Dehydro-4-deoxy-D-glucuronate (R04382, EC 4.2.2.6). Catalysed by oligogalacturonide lyase: ogl (ACSJGL_09285).
Digalacturonate => 4-Deoxy-L-threo-hex-4-enopyranuronate. Digalacturonate <=> 4-Deoxy-L-threo-hex-4-enopyranuronate + D-Galacturonate (R13198, EC 4.2.2.6). Catalysed by oligogalacturonide lyase: ogl.
2-Dehydro-3-deoxy-D-gluconate <=> (4S)-4,6-Dihydroxy-2,5-dioxohexanoate. 2-Dehydro-3-deoxy-D-gluconate + NAD+ <=> (4S)-4,6-Dihydroxy-2,5-dioxohexanoate + NADH + H+ (R01542, EC 1.1.1.127). Catalysed by 2-dehydro-3-deoxy-D-gluconate 5-dehydrogenase: kduD (ACSJGL_09155).
L-Arabinose <=> L-Ribulose (R01761, EC 5.3.1.4). Catalysed by L-arabinose isomerase: araA (ACSJGL_08610).
L-Ribulose 5-phosphate <=> D-Xylulose 5-phosphate (R05850, EC 5.1.3.4). Catalysed by L-ribulose-5-phosphate 4-epimerase: araD (ACSJGL_06620).
